MapMan bin: Protein homeostasis > proteolysis > metallopeptidase activities > FtsH endopeptidase activities > FtsH plastidial protease complexes > component FtsH1/2/5/6/8
Species: Secale cereale
Database: MapMan bin assignment (PLAZA 5.0)
Identifier: 19.4.5.8.2.1
Parent bin: Protein homeostasis > proteolysis > metallopeptidase activities > FtsH endopeptidase activities > FtsH plastidial protease complexes

Genes assigned to this bin (6):
- GWHGASIY012306
- GWHGASIY020864
- GWHGASIY036300
- GWHGASIY038701
- GWHGASIY041312
- GWHGASIY042167
